# RNA processing > RNA modification > tRNA maturation > KEOPS/EKC threonylcarbamoyl-AMP synthase complex

Organism: Physcomitrium patens
Source: MapMan bin assignment (MapMan store resource 542)

RNA processing > RNA modification > tRNA maturation > KEOPS/EKC threonylcarbamoyl-AMP synthase complex > component KAE1 (1):
pp3c8_19600v3.1

RNA processing > RNA modification > tRNA maturation > KEOPS/EKC threonylcarbamoyl-AMP synthase complex > component BUD32 (1):
pp3c15_20330v3.1

RNA processing > RNA modification > tRNA maturation > KEOPS/EKC threonylcarbamoyl-AMP synthase complex > component CGI121 (1):
pp3c22_3990v3.1

RNA processing > RNA modification > tRNA maturation > KEOPS/EKC threonylcarbamoyl-AMP synthase complex > component PCC1 (2):
pp3c15_21670v3.1, pp3c16_15200v3.1

Identifier: 16.2.4.2
Parent bin: RNA processing > RNA modification > tRNA maturation
Child terms with annotated genes: RNA processing > RNA modification > tRNA maturation > KEOPS/EKC threonylcarbamoyl-AMP synthase complex > component KAE1 (1); RNA processing > RNA modification > tRNA maturation > KEOPS/EKC threonylcarbamoyl-AMP synthase complex > component BUD32 (1); RNA processing > RNA modification > tRNA maturation > KEOPS/EKC threonylcarbamoyl-AMP synthase complex > component CGI121 (1); RNA processing > RNA modification > tRNA maturation > KEOPS/EKC threonylcarbamoyl-AMP synthase complex > component PCC1 (2)
